A KEGG organism pathway
Organism: Protaetiibacter sp. SSC-01 (Prokaryotes > Bacteria > Actinomycetota > Protaetiibacter)
Genes are placed on KEGG's reference pathway by orthology. The organism may not use every step.
Only part of this genome's gene assignments is listed here.

## Reactions
- 7-Methyl-3-oxo-6-octenoyl-CoA => 5-Methylhex-4-enoyl-CoA. 7-Methyl-3-oxo-6-octenoyl-CoA + CoA <=> 5-Methylhex-4-enoyl-CoA + Acetyl-CoA (R08091, EC 2.3.1.16). Catalysed by acetyl-CoA acyltransferase: H4J02_07745.
- 5-Methyl-3-oxo-4-hexenoyl-CoA => 3-Methylcrotonyl-CoA. 5-Methyl-3-oxo-4-hexenoyl-CoA + CoA <=> 3-Methylcrotonyl-CoA + Acetyl-CoA (R08095, EC 2.3.1.16). Catalysed by acetyl-CoA acyltransferase: H4J02_07745.

The pathway described above: Pinene, camphor and geraniol degradation - Protaetiibacter sp. SSC-01
KEGG pathway proa00907
Class: Metabolism > Metabolism of terpenoids and polyketides
